Disease: Atrioventricular Septal Defect 2
Species: Mus musculus
Database: Rat Genome Database disease ontology annotations
Identifier: DOID:9009051
Synonyms: AVSD2; CRELD1-RELATED CONDITION
Parent terms: is a atrioventricular septal defect
Evidence codes: ISO sequence orthology

Genes annotated directly (1):
- Creld1 (cysteine-rich with EGF-like domains 1): ISO from ClinVar PMID:16199547 | susceptibility, ISO from OMIM
